A KEGG organism pathway
Organism: Tachysurus fulvidraco (yellow catfish) (Eukaryotes > Animals > Fishes > Siluriformes)
The steps and any description are KEGG's general ones. This genome's genes are matched to them by orthology.

Reactions
  2-Aminoethylphosphonate => CMP-2-aminoethylphosphonate. CTP + 2-Aminoethylphosphonate <=> Diphosphate + CMP-2-aminoethylphosphonate (R04247, EC 2.7.7.14). Catalysed by ethanolamine-phosphate cytidylyltransferase: 113639578, pcyt2 (113651889).
  CMP-2-aminoethylphosphonate => Diacylglyceryl-2-aminoethylphosphonate. CMP-2-aminoethylphosphonate + 1,2-Diacyl-sn-glycerol <=> CMP + Diacylglyceryl-2-aminoethylphosphonate (R04920, EC 2.7.8.1). Catalysed by ethanolaminephosphotransferase: selenoi (113641912); choline/ethanolamine phosphotransferase: cept1a (113648152), cept1b (113649030).
  N-Trimethyl-2-aminoethylphosphonate => CMP-N-trimethyl-2-aminoethylphosphonate. CTP + N-Trimethyl-2-aminoethylphosphonate <=> Diphosphate + CMP-N-trimethyl-2-aminoethylphosphonate (R02590, EC 2.7.7.15). Catalysed by choline-phosphate cytidylyltransferase: pcyt1ab (113640695), pcyt1ba (113646359), pcyt1bb (113646975), pcyt1aa (113647122).
  CMP-N-trimethyl-2-aminoethylphosphonate => Diacylglyceryl-N-trimethyl-2-aminoethylphosphonate. CMP-N-trimethyl-2-aminoethylphosphonate + 1,2-Diacyl-sn-glycerol <=> CMP + Diacylglyceryl-N-trimethyl-2-aminoethylphosphonate (R04922, EC 2.7.8.2). Catalysed by diacylglycerol cholinephosphotransferase: chpt1 (113654015); choline/ethanolamine phosphotransferase: cept1a, cept1b.

The pathway described above: Phosphonate and phosphinate metabolism - Tachysurus fulvidraco (yellow catfish)
KEGG pathway tfd00440
Class: Metabolism > Metabolism of other amino acids
